# Qipengyuania spongiae PHS-Z21

Carbohydrate-active enzymes of this genome, by CAZy family (locus or protein name [GenBank protein]).
Taxonomy ID: 2909673
Lineage: cellular organisms; Bacteria; Pseudomonadati; Pseudomonadota; Alphaproteobacteria; Sphingomonadales; Erythrobacteraceae; Qipengyuania
Glycoside Hydrolases (GH) in 17 proteins; GlycosylTransferases (GT) in 47 proteins

GH3
  L1F33_05735 (NagZ) [UVI40443.1]
GH15
  L1F33_07565 [UVI38135.1]
GH16
  L1F33_12695 [UVI39077.1]
  L1F33_10280 [UVI38636.1]
GH23
  L1F33_12290 [UVI39002.1]
  L1F33_10215 [UVI38623.1]
  L1F33_00695 [UVI39515.1]
  L1F33_07975 [UVI38214.1]
  L1F33_13670 [UVI39259.1]
  L1F33_04460 [UVI40753.1]
GH24
  L1F33_10125 [UVI38605.1]
  L1F33_05810 [UVI40458.1]
GH25
  L1F33_00145 [UVI39418.1]
GH102
  L1F33_14275 [UVI39373.1]
GH103
  L1F33_11590 [UVI38877.1]
GH130
  L1F33_09130 [UVI38423.1]
GH171
  L1F33_11375 [UVI38838.1]
GT2
  L1F33_14000 [UVI39319.1]
  L1F33_07750 [UVI38171.1]
  L1F33_01485 [UVI39663.1]
  L1F33_12630 [UVI39064.1]
  L1F33_12730 [UVI39084.1]
  L1F33_12785 [UVI39095.1]
  L1F33_12715 [UVI39081.1]
  L1F33_00365 [UVI39455.1]
  L1F33_12780 [UVI39094.1]
  L1F33_02945 [UVI39933.1]
  L1F33_14420 [UVI40878.1]
  L1F33_05245 [UVI40349.1]
  L1F33_14480 [UVI40861.1]
GT2+GT2
  L1F33_00925 [UVI39560.1]
GT4
  L1F33_00935 [UVI39562.1]
  L1F33_13995 [UVI39318.1]
  L1F33_00940 [UVI39563.1]
  L1F33_09125 [UVI38422.1]
  L1F33_12185 [UVI38984.1]
  L1F33_09680 [UVI38526.1]
  L1F33_09495 [UVI38494.1]
  L1F33_12740 (fragment) [UVI39086.1]
  L1F33_13990 [UVI39317.1]
  L1F33_06085 [UVI40507.1]
  L1F33_02235 [UVI40722.1]
  L1F33_09635 [UVI40794.1]
  L1F33_14505 [UVI40866.1]
  L1F33_03480 [UVI40735.1]
  L1F33_14485 [UVI40862.1]
GT20
  L1F33_07570 [UVI38136.1]
GT28
  L1F33_05960 (MurG) [UVI40486.1]
GT35
  L1F33_09360 [UVI38467.1]
GT39
  L1F33_07755 [UVI38172.1]
GT51
  L1F33_12130 [UVI38973.1]
  L1F33_09265 [UVI38448.1]
  L1F33_13750 (MtgA) [UVI39272.1]
  L1F33_01150 [UVI40711.1]
GT119
  L1F33_11215 (RodA) [UVI38808.1]
  L1F33_05955 [UVI40763.1]
GT121
  L1F33_02225 [UVI39802.1]
GT126
  L1F33_14425 [UVI40850.1]
GTnc
  L1F33_00930 (fragment) [UVI39561.1]
  L1F33_09630 (fragment) [UVI38518.1]
  L1F33_14005 [UVI39320.1]
  L1F33_12635 [UVI39065.1]
  L1F33_14440 [UVI40853.1]
  L1F33_05470 [UVI40392.1]